Organism: Clostridium argentinense CDC 2741. Proteins placed by automatic annotation (unreviewed entries).

Member: pyridoxal 5'-phosphate synthase (glutamine hydrolyzing) (EC 4.3.3.6). Genes: pdxS (U732_2725, A0A0C1QWX2)
  aldehydo-D-ribose 5-phosphate + D-glyceraldehyde 3-phosphate + L-glutamine = pyridoxal 5'-phosphate + L-glutamate + phosphate + 3 H2O + H(+) [RHEA:31507]
Member: pyridoxal 5'-phosphate synthase (glutamine hydrolyzing) (EC 4.3.3.6); glutaminase (EC 3.5.1.2). Genes: pdxT (U732_2724, A0A0C1R4U7)
  aldehydo-D-ribose 5-phosphate + D-glyceraldehyde 3-phosphate + L-glutamine = pyridoxal 5'-phosphate + L-glutamate + phosphate + 3 H2O + H(+) [RHEA:31507]
  L-glutamine + H2O = L-glutamate + NH4(+) [RHEA:15889]

Pathway: pyridoxal 5'-phosphate biosynthesis (cofactor biosynthesis) in Clostridium argentinense CDC 2741.
